Arginine and proline metabolism in Dorea formicigenerans ERR2230157
Subsystem of AGORA2 Dorea formicigenerans ERR2230157, a genome-scale metabolic model of Dorea formicigenerans ERR2230157, version 2.01. It holds 14 reactions and 14 genes.

- 5-Deoxyadenosine + H2O → 5-deoxyribose + Adenine in the cytosol. 5-deoxyadenosine nuclosidase, no gene assigned.
- N(2)-acetyl-L-ornithine + 2-Oxoglutarate ⇌ 2-acetamido-5-oxopentanoate + L-glutamate in the cytosol. acetylornithine transaminase (EC 2.6.1.11), encoded by ERR2230157.contigs.RAST.CDS.515.
- ATP + L-glutamate → ADP + L-Glutamate 5-phosphate in the cytosol. glutamate 5-kinase (EC 2.7.2.11), encoded by ERR2230157.contigs.RAST.CDS.981.
- L-Glutamate 5-phosphate + H+ + NADPH ⇌ L-Glutamate 5-semialdehyde + NADP+ + phosphate in the cytosol. Glutamate-5-semialdehyde dehydrogenase, reversible (EC 1.2.1.41), encoded by ERR2230157.contigs.RAST.CDS.509.
- N(2)-acetyl-L-ornithine + L-glutamate ⇌ N-acetyl-L-glutamate(2-) + Ornithine in the cytosol. ornithine transacetylase (EC 2.3.1.35), encoded by ERR2230157.contigs.RAST.CDS.513.
- N-acetyl-L-glutamate(2-) + ATP → N-acetyl-L-gamma-glutamyl phosphate(3-) + ADP in the cytosol. acetylglutamate kinase (EC 2.7.2.8), encoded by ERR2230157.contigs.RAST.CDS.514.
- S-Adenosyl-L-methionine + H+ → S-Adenosylmethioninamine + CO2 in the cytosol. Adenosylmethionine Decarboxylase (EC 4.1.1.50), no gene assigned.
- Allophanate + H2O + 3 H+ → 2 CO2 + 2 Ammonium in the cytosol. allophanate hydrolase (EC 3.5.1.54), encoded by ERR2230157.contigs.RAST.CDS.1041 and ERR2230157.contigs.RAST.CDS.1040.
- ATP + CO2 + Ammonium → ADP + Carbamoyl phosphate + 2 H+ in the cytosol. Carbamate kinase, encoded by ERR2230157.contigs.RAST.CDS.562 or ERR2230157.contigs.RAST.CDS.1205.
- 2-Oxoglutarate + erythro-4-hydroxy-L-glutamate(1-) → 4-hydroxy-2-oxoglutarate(2-) + L-glutamate in the cytosol. L-Erythro-4-Hydroxyglutamate:2-Oxoglutarate Aminotransferase (EC 2.6.1.1), encoded by ERR2230157.contigs.RAST.CDS.1729 or ERR2230157.contigs.RAST.CDS.597.
- 4-hydroxy-2-oxoglutarate(2-) ⇌ glyoxylate + Pyruvate in the cytosol. 2-dehydro-3-deoxy-phosphogluconate aldolase (EC 4.1.2.14), encoded by ERR2230157.contigs.RAST.CDS.1468 and ERR2230157.contigs.RAST.CDS.1468.
- 5-Methylthioadenosine + H2O → 5-Methylthio-D-ribose + Adenine in the cytosol. methylthioadenosine nucleosidase (EC 3.2.2.16), encoded by ERR2230157.contigs.RAST.CDS.938 and ERR2230157.contigs.RAST.CDS.938.
- NADP+ + L-proline ⇌ 1-Pyrroline-5-carboxylate + 2 H+ + NADPH in the cytosol. L-ProlineNADP+ 5-oxidoreductase (EC 1.5.1.2), encoded by ERR2230157.contigs.RAST.CDS.1262.
- NAD+ + L-proline → 1-Pyrroline-5-carboxylate + 2 H+ + NADH in the cytosol. L-ProlineNAD+ 5-Oxidoreductase (EC 1.5.1.2, 1.5.99.8), encoded by ERR2230157.contigs.RAST.CDS.1262.

Genes: ERR2230157.contigs.RAST.CDS.514, ERR2230157.contigs.RAST.CDS.515, ERR2230157.contigs.RAST.CDS.1041, ERR2230157.contigs.RAST.CDS.1040, ERR2230157.contigs.RAST.CDS.562, ERR2230157.contigs.RAST.CDS.1205, ERR2230157.contigs.RAST.CDS.1468, ERR2230157.contigs.RAST.CDS.1729, ERR2230157.contigs.RAST.CDS.597, ERR2230157.contigs.RAST.CDS.509, ERR2230157.contigs.RAST.CDS.981, ERR2230157.contigs.RAST.CDS.938, ERR2230157.contigs.RAST.CDS.513, ERR2230157.contigs.RAST.CDS.1262